Riboflavin biosynthesis in Flavobacterium reichenbachii

Class: Cofactor biosynthesis. Proteins placed by automatic annotation (unreviewed entries).

Sub-pathway: 2-hydroxy-3-oxobutyl phosphate from D-ribulose 5-phosphate
Step 1 of 1: 3,4-dihydroxy-2-butanone-4-phosphate synthase (EC 4.1.99.12). Genes: ribB (IW19_12535, A0A085ZPE2)
  D-ribulose 5-phosphate = (2S)-2-hydroxy-3-oxobutyl phosphate + formate + H(+) [RHEA:18457]

Sub-pathway: 5-amino-6-(D-ribitylamino)uracil from GTP
Step 2 of 4: diaminohydroxyphosphoribosylaminopyrimidine deaminase (EC 3.5.4.26); 5-amino-6-(5-phosphoribosylamino)uracil reductase (EC 1.1.1.193). Genes: IW19_24135 (A0A085ZD71)
  2,5-diamino-6-hydroxy-4-(5-phosphoribosylamino)-pyrimidine + H2O + H(+) = 5-amino-6-(5-phospho-D-ribosylamino)uracil + NH4(+) [RHEA:21868]
  5-amino-6-(5-phospho-D-ribitylamino)uracil + NADP(+) = 5-amino-6-(5-phospho-D-ribosylamino)uracil + NADPH + H(+) [RHEA:17845]

Sub-pathway: riboflavin from 2-hydroxy-3-oxobutyl phosphate and 5-amino-6-(D-ribitylamino)uracil
Step 1 of 2: 6,7-dimethyl-8-ribityllumazine synthase (EC 2.5.1.78). Genes: ribH (IW19_06020, A0A085ZKZ8)
  (2S)-2-hydroxy-3-oxobutyl phosphate + 5-amino-6-(D-ribitylamino)uracil = 6,7-dimethyl-8-(1-D-ribityl)lumazine + phosphate + 2 H2O + H(+) [RHEA:26152]
